L-methionine biosynthesis via salvage pathway in Leptospira wolbachii serovar Codice str. CDC

Class: Amino-acid biosynthesis. Proteins placed by automatic annotation (unreviewed entries).

Sub-pathway: L-methionine from S-methyl-5-thio-alpha-D-ribose 1-phosphate
Step 1 of 6: S-methyl-5-thioribose-1-phosphate isomerase (EC 5.3.1.23). Genes: mtnA (LEP1GSC195_3842, R8ZZ86)
  5-(methylsulfanyl)-alpha-D-ribose 1-phosphate = 5-(methylsulfanyl)-D-ribulose 1-phosphate [RHEA:19989]
Step 2 of 6: methylthioribulose 1-phosphate dehydratase (EC 4.2.1.109). Genes: mtnB (LEP1GSC195_0782, R8ZYJ1)
  5-(methylsulfanyl)-D-ribulose 1-phosphate = 5-methylsulfanyl-2,3-dioxopentyl phosphate + H2O [RHEA:15549]
Step 3 of 6: acireductone synthase (EC 3.1.3.77). Genes: mtnC (LEP1GSC195_3814, R9A0A3)
  5-methylsulfanyl-2,3-dioxopentyl phosphate + H2O = 1,2-dihydroxy-5-(methylsulfanyl)pent-1-en-3-one + phosphate [RHEA:21700]
Step 5 of 6: acireductone dioxygenase (Ni(2+)-requiring) (EC 1.13.11.53); acireductone dioxygenase (Fe(2+)-requiring) (EC 1.13.11.54). Genes: mtnD (LEP1GSC195_2008, R9A380)
  1,2-dihydroxy-5-(methylsulfanyl)pent-1-en-3-one + O2 = 3-(methylsulfanyl)propanoate + CO + formate + 2 H(+) [RHEA:14161]
  1,2-dihydroxy-5-(methylsulfanyl)pent-1-en-3-one + O2 = 4-methylsulfanyl-2-oxobutanoate + formate + 2 H(+) [RHEA:24504]
